Tetrahydrofolate interconversion in Zymomonas mobilis subsp. mobilis ATCC 10988

Class: One-carbon metabolism. Proteins placed by automatic annotation (unreviewed entries).

Member: glycine hydroxymethyltransferase (EC 2.1.2.1); D-alanine 2-hydroxymethyltransferase (EC 2.1.2.7). Genes: glyA (Zmob_0130, A0A0H3FVZ6)
  (6R)-5,10-methylene-5,6,7,8-tetrahydrofolate + glycine + H2O = (6S)-5,6,7,8-tetrahydrofolate + L-serine [RHEA:15481]
  (6R)-5,10-methylene-5,6,7,8-tetrahydrofolate + D-alanine + H2O = 2-methylserine + (6S)-5,6,7,8-tetrahydrofolate [RHEA:10064]
Member: methylenetetrahydrofolate reductase (NADH) (EC 1.5.1.54); methylenetetrahydrofolate reductase [NAD(P)H] (EC 1.5.1.20). Genes: Zmob_1397 (A0A0H3FZX6)
  (6S)-5-methyl-5,6,7,8-tetrahydrofolate + NAD(+) = (6R)-5,10-methylene-5,6,7,8-tetrahydrofolate + NADH + H(+) [RHEA:19821]
Member: formate--tetrahydrofolate ligase (EC 6.3.4.3). Genes: fhs (Zmob_0986, A0A0H3G298)
  (6S)-5,6,7,8-tetrahydrofolate + formate + ATP = (6R)-10-formyltetrahydrofolate + ADP + phosphate [RHEA:20221]
Member: methylenetetrahydrofolate dehydrogenase (NADP(+)) (EC 1.5.1.5); methenyltetrahydrofolate cyclohydrolase (EC 3.5.4.9). Genes: folD (Zmob_0390, A0A0H3G0F6)
  (6R)-5,10-methylene-5,6,7,8-tetrahydrofolate + NADP(+) = (6R)-5,10-methenyltetrahydrofolate + NADPH [RHEA:22812]
  (6R)-5,10-methenyltetrahydrofolate + H2O = (6R)-10-formyltetrahydrofolate + H(+) [RHEA:23700]
